Acylcarnitine (13Z,16Z)-3-Hydroxydocosa-13,16-dienoylcarnitine (SMP0124396, PW125852)

Organism: Homo sapiens
Category: Metabolite Pathway / Metabolic

Description:
(13Z,16Z)-3-Hydroxydocosa-13,16-dienoylcarnitine is an acylcarnitine. The general role of acylcarnitines is to transport acyl-groups, organic acids and fatty acids, from the cytoplasm into the mitochondria so that they can be broken down to produce energy. As part of this process, (13Z,16Z)-3-hydroxydocosa-13,16-dienoic acid is first transported into the cell via the long-chain fatty acid transport protein 1 (FATP1). Once inside the cell it undergoes a reaction to form an acyl-CoA derivative called (13Z,16Z)-3-hydroxydocosa-13,16-dienoyl-CoA. This reaction is facilitated by the long-chain fatty-acid CoA ligase 1 protein, which adds a CoA moiety to appropriate acyl groups. Many acyl-CoA groups will then further react with other zwitterionic compounds such as carnitine (to form acylcarnitines) and amino acids (to form acyl amides). The carnitine needed to form acylcarnitines inside the cell is transported into the cell by the organic cation/carnitine transporter 2. In forming an acylcarnitine derivative, (13Z,16Z)-3-hydroxydocosa-13,16-dienoyl-CoA reacts with L-carnitine to form (13Z,16Z)-3-hydroxydocosa-13,16-dienoylcarnitine. This reaction is catalyzed by carnitine O-palmitoyltransferase. This enzyme resides in the mitochondrial outer membrane. While this reaction takes place, the (13Z,16Z)-3-hydroxydocosa-13,16-dienoylcarnitine is moved into the mitochondrial intermembrane space. Following the reaction, the newly synthesized acylcarnitine is transported into the mitochondrial matrix by a mitochondrial carnitine/acylcarnitine carrier protein found in the mitochondrial inner membrane. Once in the matrix, (13Z,16Z)-3-hydroxydocosa-13,16-dienoylcarnitine can react with the carnitine O-palmitoyltransferase 2 enzyme found in the mitochondrial inner membrane to once again form (13Z,16Z)-3-hydroxydocosa-13,16-dienoyl-CoA and L-carnitine. (13Z,16Z)-3-Hydroxydocosa-13,16-dienoyl-CoA then enters into the mitochondrial beta-oxidation pathway to form aceytl-CoA. Acetyl-CoA can go on to enter the TCA cycle, or it can react with L-carnitine to form L-acetylcarnitine in a reaction catalyzed by Carnitine O-acetyltransferase. This reaction can occur in both directions, and L-acetylcarnitine and CoA can react to form acetyl-CoA and L-carnitine in certain circumstances. Finally, acetyl-CoA in the cytosol can be catalyzed by acetyl-CoA carboxylase 1 to form malonyl-CoA, which inhibits the action of carnitine O-palmitoyltransferase 1, thereby preventing (13Z,16Z)-3-hydroxydocosa-13,16-dienoylcarnitine from forming and thereby preventing it from being transported into the mitochondria.

Reactions among these elements:
1. Malonyl-CoA => Acetyl-CoA + Carbon dioxide; catalysed by Malonyl-CoA decarboxylase, mitochondrial (MLYCD)
2. Acetyl-CoA + L-Carnitine <=> L-Acetylcarnitine + Coenzyme A; catalysed by Carnitine O-acetyltransferase (CRAT)
3. L-Acetylcarnitine + L-Carnitine => Acetyl-CoA + Coenzyme A; catalysed by Carnitine O-acetyltransferase (CRAT)
4. Acetyl-CoA => Malonyl-CoA; catalysed by Acetyl-CoA carboxylase 1 (ACACA)

Proteins:
Carnitine O-palmitoyltransferase 1, liver isoform (CPT1A, P50416); Long-chain fatty acid transport protein 1 (SLC27A1, Q6PCB7); Mitochondrial carnitine/acylcarnitine carrier protein (SLC25A20, O43772); Long-chain-fatty-acid--CoA ligase 1 (ACSL1, P33121); Acetyl-CoA carboxylase 1 (ACACA, Q13085); Malonyl-CoA decarboxylase, mitochondrial (MLYCD, O95822); Carnitine O-palmitoyltransferase 2, mitochondrial (CPT2, P23786); Carnitine O-acetyltransferase (CRAT, P43155); Transporter

Genes in the diagram:
SLC22A5

Compounds and other labels in the diagram:
Acetyl-CoA; Adenosine monophosphate; Adenosine triphosphate; Biotin; Carbon dioxide; Coenzyme A; Fatty Acids; L-Acetylcarnitine; L-Carnitine; Magnesium; Malonyl-CoA; Manganese; Pyrophosphate

References:
PMID 1607358, PMID 8584017, PMID 14702039, PMID 12189492, PMID 7892212